Protoheme biosynthesis in Auxenochlorella protothecoides

Class: Porphyrin-containing compound metabolism. Proteins placed by automatic annotation (unreviewed entries).

Sub-pathway: protoheme from protoporphyrin-IX
Step 1 of 1: protoporphyrin ferrochelatase (EC 4.98.1.1). Genes: F751_5416 (A0A087SQ47)
  heme b + 2 H(+) = protoporphyrin IX + Fe(2+) [RHEA:22584]
